EMBL GEMs Agarivorans albus MKT 106: Pyrimidine catabolism
Organism: Agarivorans albus MKT 106
3 reactions and 2 genes.
The model file names no subsystems; reactions are grouped by the subsystem or pathway that their identifiers have in BiGG, VMH, KEGG or MetaCyc, so a group may be only a fragment of its pathway.

- 5,6-dihydrouracil + H2O -> H+ + N-Carbamoyl-beta-alanine in the cytosol. Dihydropyrimidinase (5,6-dihydrouracil) (EC 3.5.2.2), no gene assigned.
- 2 H+ + H2O + N-Carbamoyl-beta-alanine -> Beta-Alanine + CO2 + Ammonium in the cytosol. B-ureidopropionase (EC 3.5.1.6), encoded by WP_016401612.1.
- 5,6-dihydrouracil + NADP+ <-> H+ + NADPH + Uracil in the cytosol. Dihydrouracil dehydrogenase (NADP) (EC 1.3.1.2), encoded by WP_016401609.1.

Genes: WP_016401609.1, WP_016401612.1